MapMan bin: Vesicle trafficking > Golgi-ER retrograde trafficking > vesicle tethering > COG tethering complex > component COG4
Species: Brassica rapa
Database: MapMan bin assignment (PLAZA 5.0)
Identifier: 22.2.3.1.4
Parent bin: Vesicle trafficking > Golgi-ER retrograde trafficking > vesicle tethering > COG tethering complex

Genes assigned to this bin (5):
- BraA02t08770Z
- BraA03t12339Z
- BraA05t21723Z
- BraA02t04916Z
- BraA03t14107Z
